superpathway of L-threonine biosynthesis

Organism: Lactococcus lactis 1064-C11
Source: Lactococcus_lactis_1064_C11_PGDB PathoLogic 1.0 (computationally predicted pathway/genome database)

Identifier: THRESYN-PWY
Pathway class: L-threonine Biosynthesis
Sub-pathways: L-aspartate biosynthesis; L-threonine biosynthesis; L-homoserine biosynthesis
Evidence: computational

Steps:
[L-aspartate biosynthesis]
1. oxaloacetate + L-glutamate <=> L-aspartate + 2-oxoglutarate (EC 2.6.1.1; ASPAMINOTRANS-RXN)
   enzyme: Aspartate aminotransferase, encoded by PPHIGDPK_00124
[L-homoserine biosynthesis]
2. L-aspartate + ATP => L-aspartyl-4-phosphate + ADP (EC 2.7.2.4; ASPARTATEKIN-RXN)
   enzyme: Aspartokinase 3, encoded by yclM (PPHIGDPK_02060)
3. L-aspartyl-4-phosphate + NADPH + H+ <=> L-aspartate 4-semialdehyde + phosphate + NADP+ (EC 1.2.1.11; ASPARTATE-SEMIALDEHYDE-DEHYDROGENASE-RXN)
   enzyme: Aspartate-semialdehyde dehydrogenase, encoded by asd (PPHIGDPK_00481)
4. L-aspartate 4-semialdehyde + NAD(P)H + H+ => L-homoserine + NAD(P)+ (EC 1.1.1.3; HOMOSERDEHYDROG-RXN)
   enzyme: Homoserine dehydrogenase, encoded by hom (PPHIGDPK_00164)
[L-threonine biosynthesis]
5. L-homoserine + ATP => H+ + O-phospho-L-homoserine + ADP (EC 2.7.1.39; HOMOSERKIN-RXN)
   enzyme: Homoserine kinase, encoded by thrB_2 (PPHIGDPK_00935), thrB_1 (PPHIGDPK_00163)
6. O-phospho-L-homoserine + H2O => phosphate + L-threonine (EC 4.2.3.1; THRESYN-RXN)
   enzyme: Threonine synthase, encoded by thrC (PPHIGDPK_01807)

Genes (7): PPHIGDPK_00124, yclM, asd, hom, thrB_2, thrB_1, thrC
